Lipid metabolism > fatty acid biosynthesis > citrate shuttle > ATP-dependent citrate lyase heterodimer
Glycine max, MapMan bin assignment (PLAZA 5.0)

Identifier: 5.1.1.2
Parent bin: Lipid metabolism > fatty acid biosynthesis > citrate shuttle
Child terms with annotated genes: Lipid metabolism > fatty acid biosynthesis > citrate shuttle > ATP-dependent citrate lyase heterodimer > alpha chain (6); Lipid metabolism > fatty acid biosynthesis > citrate shuttle > ATP-dependent citrate lyase heterodimer > beta chain (5)

Lipid metabolism > fatty acid biosynthesis > citrate shuttle > ATP-dependent citrate lyase heterodimer > alpha chain (6):
LOC100787121, LOC100818180, LOC100817228, LOC100787551, LOC100812287, LOC100790560

Lipid metabolism > fatty acid biosynthesis > citrate shuttle > ATP-dependent citrate lyase heterodimer > beta chain (5):
- LOC100800904 (ATP-citrate synthase beta chain protein 1)
- LOC100796266 (ATP-citrate synthase beta chain protein 1)
- LOC100801407 (ATP-citrate synthase beta chain protein 2)
- LOC100795745 (ATP-citrate synthase beta chain protein 1)
- LOC100780205 (ATP-citrate synthase beta chain protein 2)
